One subsystem of EMBL GEMs Gloeobacter violaceus PCC 7421, a genome-scale metabolic model of Gloeobacter violaceus PCC 7421: 5 reactions and 3 genes.
The model file names no subsystems; reactions are grouped by the subsystem or pathway that their identifiers have in BiGG, VMH, KEGG or MetaCyc, so a group may be only a fragment of its pathway.

reaction | equation | compartment | EC | gene rule | PMID
4 hydroxyphenylacetate 3 monooxygenase FADH2 | FADH2 + O2 + 4-Hydroxyphenylacetate → FAD + H2O + 3-4-Dihydroxyphenylacetate | cytosol | 1.14.14.9 | - | -
3 4 dihydroxyphenylacetate 2 3 dioxygenase | O2 + 3-4-Dihydroxyphenylacetate → H+ + 2-Hydroxy-5-carboxymethylmuconate-Semialdehyde | cytosol | 1.13.11.15 | NP_923971.1 | -
4 carboxy 2 hydroxymuconate 6 semialdehyde dehydrogenase | H2O + NAD+ + 2-Hydroxy-5-carboxymethylmuconate-Semialdehyde → 2 H+ + NADH + 5-Carboxymethyl-2-hydroxymuconate | cytosol | 1.2.1.60 | NP_925479.1 | -
5 carboxymethyl 2 hydroxymuconate delta isomerase | 5-Carboxymethyl-2-hydroxymuconate → 5-Carboxy-2-oxohept-3-enedioate | cytosol | 5.3.3.10 | - | -
5 carboxy 2 oxohept 3 enedioate decarboxylation | H+ + 5-Carboxy-2-oxohept-3-enedioate → CO2 + 2-Hydroxyhepta-2-4-dienedioate | cytosol | - | NP_926770.1 | -

Subsystem: 4 hydroxyphenylacetate catabolism